Polypeptide chain elongation in Marinibacterium profundimaris

Class: Protein biosynthesis. Proteins placed by automatic annotation (unreviewed entries).

Other members. Genes: efp (ATO3_15280, A0A225NGI2)
